Gcnt2
Organism: Rattus norvegicus (translated from human by orthology)
Evidence: text mining, prediction, high-throughput screens or automatic expansion of pathway diagrams; not curated as such by hand
Identifier: Q6T5E1

Text-mined or predicted regulation:
Transcription factors without a cited paper, each regulates transcription of Gcnt2: A0A8I5ZMQ8, Egr1, Fos, Gata3, Hnf4a, Mitf, Tfap2c [PAZAR, DoRothEA confidence D]; A0A8I6ADX8, Arid2, Atf2, Bach2, Ikzf1, Irf1, Klf6, Nfkb2, Sox10, Sp4 [ReMap, DoRothEA confidence D]; A6ILF7, B0BMU5 [HOCOMOCO, ReMap, DoRothEA confidence C]; Gata1 [ENCODE-proximal]; Gata2, Tal1 [HOCOMOCO, PAZAR, DoRothEA confidence C]; Nfyb [JASPAR, ReMap, DoRothEA confidence C]